Disease: immunodeficiency 32A
Species: Mus musculus
Database: Rat Genome Database disease ontology annotations
Description: A dendritic cell deficiency characterized by marked loss of CD11C-positive/CD1C dendritic cells and increased susceptibility to mycobacterial infections that has material basis in heterozygous mutation in the IRF8 gene on chromosome 16q24.1.
Identifier: DOID:0111986
Synonyms: CD11C-POSITIVE/CD1C-POSITIVE DENDRITIC CELL DEFICIENCY, AUTOSOMAL DOMINANT; IMD32A; IMMUNODEFICIENCY 32A, MYCOBACTERIOSIS, AUTOSOMAL DOMINANT; IRF8 deficiency, autosomal dominant; Mendelian susceptibility to mycobacterial diseases due to partial interferon regulatory factor 8 deficiency; Mendelian susceptibility to mycobacterial diseases due to partial IRF8 deficiency
Parent terms: is a autosomal dominant disease; is a dendritic cell deficiency
Evidence codes: ISO sequence orthology

Genes annotated directly (1):
- Irf8 (interferon regulatory factor 8): ISO from OMIM; ISO from ClinVar PMID:17576681
